# Predicted complex AIFM1-CAMTA1-CHCHD4-TXN
Organism: Homo sapiens
Complex Portal accession: CPX-10989

Components:
AIFM1 (Apoptosis-inducing factor 1, mitochondrial, UniProt O95831)
TXN (Thioredoxin, UniProt P10599)
CHCHD4 (Mitochondrial intermembrane space import and assembly protein 40, UniProt Q8N4Q1)
CAMTA1 (Calmodulin-binding transcription activator 1, UniProt Q9Y6Y1)

hu.MAP: huMAP3_00674.1
Evidence: machine learning method evidence used in automatic assertion (ECO:0008004)